EMBL GEMs Saccharothrix espanaensis DSM 44229 type strain DSM 44229: Glycine, serine, alanine, and threonine metabolism
Organism: Saccharothrix espanaensis DSM 44229 type strain DSM 44229
4 reactions and 4 genes.
The model file names no subsystems; reactions are grouped by the subsystem or pathway that their identifiers have in BiGG, VMH, KEGG or MetaCyc, so a group may be only a fragment of its pathway.

1. Glycine C acetyltransferase  irreversible (GLYATi), EC 2.3.1.37
   L-2-Amino-3-oxobutanoate + CoA → Acetyl-CoA + Glycine  (cytosol)
   Genes: WP_015105815.1

2. HSDx, EC 1.1.1.3
   L-Homoserine + NAD+ ⇌ L-Aspartate 4-semialdehyde + H+ + NADH  (cytosol)
   Genes: WP_015104712.1

3. L-allo-Threonine Aldolase (THRA2i), EC 4.1.2.5
   L-Allo-threonine → Acetaldehyde + Glycine  (cytosol)
   Genes: WP_015101642.1 or WP_015105595.1

4. Threonine aldolase (THRAi), EC 4.1.2.5
   L-Threonine → Acetaldehyde + Glycine  (cytosol)
   Genes: WP_015101642.1 or WP_015105595.1